Pathway: Folate biosynthesis - Corynebacterium diphtheriae HC03
KEGG pathway cdr00790
Organism: Corynebacterium diphtheriae HC03 (Prokaryotes > Bacteria > Actinomycetota > Corynebacterium)
Derived from the reference map by orthology, which does not show that the pathway is active here.
Class: Metabolism > Metabolism of cofactors and vitamins

## Tetrahydrofolate biosynthesis, GTP => THF (module M00126, partly present)
(1) GTP => Formamidopyrimidine nucleoside triphosphate. GTP + H2O <=> Formamidopyrimidine nucleoside triphosphate (R00428, EC 3.5.4.16). Catalysed by GTP cyclohydrolase IA: folE (CDHC03_1875).
(2) Formamidopyrimidine nucleoside triphosphate => 2,5-Diaminopyrimidine nucleoside triphosphate. Formamidopyrimidine nucleoside triphosphate + H2O <=> 2,5-Diaminopyrimidine nucleoside triphosphate + Formate (R05046, EC 3.5.4.16). Catalysed by GTP cyclohydrolase IA: folE.
(3) 2,5-Diaminopyrimidine nucleoside triphosphate <=> 2,5-Diamino-6-(5'-triphosphoryl-3',4'-trihydroxy-2'-oxopentyl)-amino-4-oxopyrimidine (R05048, EC 3.5.4.16). Catalysed by GTP cyclohydrolase IA: folE.
(4) 2,5-Diamino-6-(5'-triphosphoryl-3',4'-trihydroxy-2'-oxopentyl)-amino-4-oxopyrimidine => 7,8-Dihydroneopterin 3'-triphosphate. 7,8-Dihydroneopterin 3'-triphosphate + H2O <=> 2,5-Diamino-6-(5'-triphosphoryl-3',4'-trihydroxy-2'-oxopentyl)-amino-4-oxopyrimidine (R04639, EC 3.5.4.16). Catalysed by GTP cyclohydrolase IA: folE.
(5) 7,8-Dihydroneopterin 3'-triphosphate => Dihydroneopterin phosphate. Reaction R04638. No gene is listed for this step.
(6) Dihydroneopterin phosphate => 7,8-Dihydroneopterin. Reaction R04621. No gene is listed for this step.
(7) 7,8-Dihydroneopterin => 6-(Hydroxymethyl)-7,8-dihydropterin. 7,8-Dihydroneopterin <=> Glycolaldehyde + 6-(Hydroxymethyl)-7,8-dihydropterin (R03504, EC 4.1.2.25). Catalysed by 7,8-dihydroneopterin aldolase/epimerase/oxygenase: folX (CDHC03_1872).
(8) 6-(Hydroxymethyl)-7,8-dihydropterin => 6-Hydroxymethyl-7,8-dihydropterin diphosphate. ATP + 6-(Hydroxymethyl)-7,8-dihydropterin <=> AMP + 6-Hydroxymethyl-7,8-dihydropterin diphosphate (R03503, EC 2.7.6.3). Catalysed by 2-amino-4-hydroxy-6-hydroxymethyldihydropteridine diphosphokinase: folK (CDHC03_1871).
(9) From the product of step 7: 6-(Hydroxymethyl)-7,8-dihydropterin => Dihydropteroate. 6-(Hydroxymethyl)-7,8-dihydropterin + 4-Aminobenzoate <=> Dihydropteroate + H2O (R03066, EC 2.5.1.15). Catalysed by dihydropteroate synthase: folP (CDHC03_0888), CDHC03_1873.
(10) From the product of step 8: 6-Hydroxymethyl-7,8-dihydropterin diphosphate => Dihydropteroate. 6-Hydroxymethyl-7,8-dihydropterin diphosphate + 4-Aminobenzoate <=> Diphosphate + Dihydropteroate (R03067, EC 2.5.1.15). Catalysed by dihydropteroate synthase: folP, CDHC03_1873.
(11) Dihydropteroate => Dihydrofolate. ATP + Dihydropteroate + L-Glutamate <=> ADP + Orthophosphate + Dihydrofolate (R02237, EC 6.3.2.12, 6.3.2.17). Catalysed by dihydrofolate synthase / folylpolyglutamate synthase: folC (CDHC03_1696).
(12) Dihydrofolate <=> Tetrahydrofolate. Tetrahydrofolate + NAD+ <=> Dihydrofolate + NADH + H+ (R00936, EC 1.5.1.3). Catalysed by dihydrofolate reductase: CDHC03_0737. Alternatively: Tetrahydrofolate + NADP+ <=> Dihydrofolate + NADPH + H+ (R00939, EC 1.5.1.3). Catalysed by dihydrofolate reductase: CDHC03_0737.

## Further reactions
* GTP => 2,5-Diamino-6-(5-phospho-D-ribosylamino)pyrimidin-4(3H)-one. GTP + 4 H2O <=> Formate + 2,5-Diamino-6-(5-phospho-D-ribosylamino)pyrimidin-4(3H)-one + 2 Orthophosphate (R00425, EC 3.5.4.25). Catalysed by 3,4-dihydroxy 2-butanone 4-phosphate synthase / GTP cyclohydrolase II: ribA (CDHC03_1220).
* GTP => (8S)-3',8-Cyclo-7,8-dihydroguanosine 5'-triphosphate. GTP + S-Adenosyl-L-methionine + Reduced acceptor <=> (8S)-3',8-Cyclo-7,8-dihydroguanosine 5'-triphosphate + 5'-Deoxyadenosine + L-Methionine + Acceptor (R09394, EC 4.1.99.22). Catalysed by GTP 3',8-cyclase: moaA (CDHC03_0434).
* (8S)-3',8-Cyclo-7,8-dihydroguanosine 5'-triphosphate => Precursor Z. (8S)-3',8-Cyclo-7,8-dihydroguanosine 5'-triphosphate + H2O <=> Precursor Z + Diphosphate (R11372, EC 4.6.1.17). Catalysed by cyclic pyranopterin monophosphate synthase: moaC (CDHC03_0432).
* Adenylated molybdopterin => Molybdoenzyme molybdenum cofactor. Adenylated molybdopterin + Molybdate <=> Molybdoenzyme molybdenum cofactor + AMP + H2O (R09735, EC 2.10.1.1). Catalysed by molybdopterin molybdotransferase: moeA2 (CDHC03_0433), moeA1 (CDHC03_0774).
* 7,8-Dihydroneopterin => 7,8-Dihydroxanthopterin. 7,8-Dihydroneopterin + Oxygen <=> 7,8-Dihydroxanthopterin + Formate + Glycolaldehyde (R11037, EC 1.13.11.81). Catalysed by 7,8-dihydroneopterin aldolase/epimerase/oxygenase: folX.
* 7,8-Dihydroneopterin <=> 7,8-Dihydromonapterin (R11073, EC 5.1.99.8). Catalysed by 7,8-dihydroneopterin aldolase/epimerase/oxygenase: folX.
* Dihydrofolate <=> Folate. Dihydrofolate + NAD+ <=> Folate + NADH + H+ (R02235, EC 1.5.1.3). Catalysed by dihydrofolate reductase: CDHC03_0737.
* Folate => Tetrahydrofolate. Tetrahydrofolate + 2 NAD+ <=> Folate + 2 NADH + 2 H+ (R00937, EC 1.5.1.3). Catalysed by dihydrofolate reductase: CDHC03_0737.
* Tetrahydrofolate <=> THF-L-glutamate. ATP + Tetrahydrofolate + L-Glutamate <=> ADP + Orthophosphate + THF-L-glutamate (R00942, EC 6.3.2.17). Catalysed by dihydrofolate synthase / folylpolyglutamate synthase: folC.
* Folate => Tetrahydrofolate. Tetrahydrofolate + 2 NADP+ <=> Folate + 2 NADPH + 2 H+ (R00940, EC 1.5.1.3). Catalysed by dihydrofolate reductase: CDHC03_0737.
* Dihydrofolate <=> Folate. Dihydrofolate + NADP+ <=> Folate + NADPH + H+ (R02236, EC 1.5.1.3). Catalysed by dihydrofolate reductase: CDHC03_0737.
* 7,8-Dihydrobiopterin => Tetrahydrobiopterin. Tetrahydrobiopterin + NADP+ <=> 7,8-Dihydrobiopterin + NADPH + H+ (R11765, EC 1.5.1.3). Catalysed by dihydrofolate reductase: CDHC03_0737.
* Chorismate => 4-Amino-4-deoxychorismate. Chorismate + L-Glutamine <=> 4-Amino-4-deoxychorismate + L-Glutamate (R01716, EC 2.6.1.85). Catalysed by para-aminobenzoate synthetase: pabB (CDHC03_1701).
* 4-Amino-4-deoxychorismate => 4-Aminobenzoate. 4-Amino-4-deoxychorismate <=> 4-Aminobenzoate + Pyruvate (R05553, EC 4.1.3.38). Catalysed by 4-amino-4-deoxychorismate lyase: CDHC03_1797.
* THF-polyglutamate <=> THF-polyglutamate. ATP + THF-polyglutamate(n) + L-Glutamate <=> ADP + Orthophosphate + THF-polyglutamate(n+1) (R04241, EC 6.3.2.17). Catalysed by dihydrofolate synthase / folylpolyglutamate synthase: folC.

## Compounds on the reference map, across all species
GTP; Tetrahydrofolate; 5-Phospho-alpha-D-ribose 1-diphosphate; 4-Hydroxybenzoate; Chorismate; Glycolaldehyde; Dihydrobiopterin; Tetrahydrobiopterin; Dihydrofolate; Folate; 4-Aminobenzoate; Sepiapterin; Dihydropteroate; 5,6,7,8-Tetrahydromethanopterin; 6-(Hydroxymethyl)-7,8-dihydropterin; 2,5-Diamino-6-(5-phospho-D-ribosylamino)pyrimidin-4(3H)-one; Pyrimidodiazepine; 7,8-Dihydrobiopterin; THF-polyglutamate; 6-Pyruvoyltetrahydropterin; 6-Lactoyl-5,6,7,8-tetrahydropterin; 6-Hydroxymethyl-7,8-dihydropterin diphosphate; 7,8-Dihydroneopterin; 7,8-Dihydroneopterin 3'-triphosphate; Formamidopyrimidine nucleoside triphosphate; 2,5-Diaminopyrimidine nucleoside triphosphate; Molybdopterin; Dihydroneopterin phosphate; Neopterin; 7,8-Dihydromethanopterin; 2,5-Diamino-6-(5'-triphosphoryl-3',4'-trihydroxy-2'-oxopentyl)-amino-4-oxopyrimidine; Biopterin; THF-L-glutamate; 4-Amino-4-deoxychorismate; 4a-Hydroxytetrahydrobiopterin; 7-Cyano-7-carbaguanine; 7-Aminomethyl-7-carbaguanine; Molybdoenzyme molybdenum cofactor; Precursor Z; Tetrahydrosarcinapterin; Adenylated molybdopterin; Guanylyl molybdenum cofactor; 6-Carboxy-5,6,7,8-tetrahydropterin; 7-Carboxy-7-carbaguanine; L-threo-Tetrahydrobiopterin; 4-(beta-D-Ribofuranosyl)aniline 5'-phosphate; N-[(7,8-Dihydropterin-6-yl)methyl]-4-(beta-D-ribofuranosyl)aniline 5'-phosphate; 7,8-Dihydroneopterin 2'-phosphate; 7,8-Dihydroneopterin 2',3'-cyclic phosphate; 5,6,7,8-Tetrahydromonapterin; 7,8-Dihydromonapterin; 7,8-Dihydroxanthopterin; 7,8-Dihydromonapterin 3'-triphosphate; 4-(beta-D-Ribofuranosyl)phenol 5'-phosphate; (8S)-3',8-Cyclo-7,8-dihydroguanosine 5'-triphosphate; Cytidylyl molybdenum cofactor; Thio-molybdenum cofactor; 6-(1'-Hydroxy-2'-oxopropyl)-tetrahydropterin

## Related pathways
* Purine metabolism; Benzoate degradation; Phenylalanine, tyrosine and tryptophan biosynthesis; One carbon pool by folate; Methane metabolism
